L-isoleucine biosynthesis in Janthinobacterium agaricidamnosum

Class: Amino-acid biosynthesis. Proteins placed by automatic annotation (unreviewed entries).

Sub-pathway: 2-oxobutanoate from L-threonine
Step 1 of 1: threonine ammonia-lyase (EC 4.3.1.19). Genes: ilvA (D9M09_00555, A0A3G2E5C7)
  L-threonine = 2-oxobutanoate + NH4(+) [RHEA:22108]

Sub-pathway: L-isoleucine from 2-oxobutanoate
Step 1 of 4: acetolactate synthase (EC 2.2.1.6). Genes: ilvB (D9M09_01120, A0A3G2E3Q5), ilvN (D9M09_18350, A0A3G2EB27), D9M09_18355 (A0A3G2EDK4)
  2 pyruvate + H(+) = (2S)-2-acetolactate + CO2 [RHEA:25249]
Step 2 of 4: ketol-acid reductoisomerase (NADP(+)) (EC 1.1.1.86); ketol-acid reductoisomerase [NAD(P)(+)] (EC 1.1.1.383). Genes: ilvC (D9M09_18345, A0A3G2EBL0)
  (2R)-2,3-dihydroxy-3-methylbutanoate + NADP(+) = (2S)-2-acetolactate + NADPH + H(+) [RHEA:22068]
  (2R,3R)-2,3-dihydroxy-3-methylpentanoate + NADP(+) = (S)-2-ethyl-2-hydroxy-3-oxobutanoate + NADPH + H(+) [RHEA:13493]
Step 3 of 4: dihydroxy-acid dehydratase (EC 4.2.1.9). Genes: ilvD (D9M09_21250, A0A3G2EEY1)
  (2R,3R)-2,3-dihydroxy-3-methylpentanoate = (S)-3-methyl-2-oxopentanoate + H2O [RHEA:27694]
  (2R)-2,3-dihydroxy-3-methylbutanoate = 3-methyl-2-oxobutanoate + H2O [RHEA:24809]
Step 4 of 4: branched-chain-amino-acid transaminase (EC 2.6.1.42). Genes: D9M09_09530 (A0A3G2EA36)
  L-valine + 2-oxoglutarate = 3-methyl-2-oxobutanoate + L-glutamate [RHEA:24813]
  L-leucine + 2-oxoglutarate = 4-methyl-2-oxopentanoate + L-glutamate [RHEA:18321]
  L-isoleucine + 2-oxoglutarate = (S)-3-methyl-2-oxopentanoate + L-glutamate [RHEA:24801]
